Lelliottia_amnigena_S22_bc22_testmultiplegenomes (TheMEMOLab/SalmonMicrobialGenomeAtlas_SMGA): Reactions with no subsystem (part 2 of 4)
Organism: Lelliottia amnigena
377 reactions and 312 genes.

reaction | equation | compartment | EC | gene rule | PMID
glycerol 3 phosphate acyltransferase C16 0 | 2 H+ + Glycerol 3-phosphate + Palmitoyl-ACP (n-C16:0ACP) -> ACP + 1-hexadecanoyl-sn-glycerol 3-phosphate | cytosol | 2.3.1.15 | Lelliottia_amnigena_S22_bc22__testmultiplegenomes.RAST.CDS.2064 or Lelliottia_amnigena_S22_bc22__testmultiplegenomes.RAST.CDS.634 | -
Lysophospholipase L1 2 acylglycerophosphotidate n C16 0 periplasm | H2O + 1-hexadecanoyl-sn-glycerol 3-phosphate <-> 2 H+ + Glycerol 3-phosphate + Hexadecanoate (n-C16:0) | cytosol | 3.1.1.5 | Lelliottia_amnigena_S22_bc22__testmultiplegenomes.RAST.CDS.2573 or Lelliottia_amnigena_S22_bc22__testmultiplegenomes.RAST.CDS.2574 | -
glycerol 3 phosphate acyltransferase C16 1 | 2 H+ + Glycerol 3-phosphate + Cis-hexadec-9-enoyl-[acyl-carrier protein] (n-C16:1) -> ACP + 1-hexadec-9-enoyl-sn-glycerol 3-phosphate | cytosol | 2.3.1.15 | Lelliottia_amnigena_S22_bc22__testmultiplegenomes.RAST.CDS.2064 | -
Lysophospholipase L1 2 acylglycerophosphotidate n C16 1 periplasm | H2O + 1-hexadec-9-enoyl-sn-glycerol 3-phosphate <-> 2 H+ + Glycerol 3-phosphate + Hexadecenoate (n-C16:1) | cytosol | 3.1.1.5 | Lelliottia_amnigena_S22_bc22__testmultiplegenomes.RAST.CDS.2573 or Lelliottia_amnigena_S22_bc22__testmultiplegenomes.RAST.CDS.2574 | -
glycerol 3 phosphate acyltransferase C18 1 | 2 H+ + Glycerol 3-phosphate + Cis-octadec-11-enoyl-[acyl-carrier protein] (n-C18:1) -> ACP + 1-octadec-11-enoyl-sn-glycerol 3-phosphate | cytosol | 2.3.1.15 | Lelliottia_amnigena_S22_bc22__testmultiplegenomes.RAST.CDS.2064 | -
1 octadec 7 enoyl sn glycerol 3 phosphate O acyltransferase n C18 1 | H+ + 1-octadec-11-enoyl-sn-glycerol 3-phosphate + Cis-octadec-11-enoyl-[acyl-carrier protein] (n-C18:1) -> ACP + 1,2-dioctadec-11-enoyl-sn-glycerol 3-phosphate | cytosol | 2.3.1.51 | Lelliottia_amnigena_S22_bc22__testmultiplegenomes.RAST.CDS.3151 | -
acyl acyl carrier protein synthetase n C16 1 | ATP + ACP + Hexadecenoate (n-C16:1) -> 2 H+ + Diphosphate + AMP + Cis-hexadec-9-enoyl-[acyl-carrier protein] (n-C16:1) | cytosol | 6.2.1.20 | Lelliottia_amnigena_S22_bc22__testmultiplegenomes.RAST.CDS.3355 or Lelliottia_amnigena_S22_bc22__testmultiplegenomes.RAST.CDS.634 or Lelliottia_amnigena_S22_bc22__testmultiplegenomes.RAST.CDS.3355 | -
RXN 5741c | ATP + ACP + Octanoate (n-C8:0) -> H+ + Diphosphate + AMP + Octanoyl-ACP (n-C8:0ACP) | cytosol | 6.2.1.20, 6.2.1.47 | Lelliottia_amnigena_S22_bc22__testmultiplegenomes.RAST.CDS.3355 or Lelliottia_amnigena_S22_bc22__testmultiplegenomes.RAST.CDS.3355 | -
diacylglycerol kinase n C18 1 | ATP + 1,2-Diacyl-sn-glycerol (dioctadec-11-enoyl, n-C18:1) <-> ADP + 1,2-dioctadec-11-enoyl-sn-glycerol 3-phosphate | cytosol | 2.7.1.107 | Lelliottia_amnigena_S22_bc22__testmultiplegenomes.RAST.CDS.2063 | -
CDP diacylglycerol synthetase n C18 1 | CTP + 1,2-dioctadec-11-enoyl-sn-glycerol 3-phosphate -> H+ + Diphosphate + CDP-1,2-dioctadec-11-enoylglycerol | cytosol | 2.7.7.41 | Lelliottia_amnigena_S22_bc22__testmultiplegenomes.RAST.CDS.1524 | -
CDP Diacylglycerol pyrophostatase n C18 1 | H2O + CDP-1,2-dioctadec-11-enoylglycerol -> H+ + CMP + 1,2-dioctadec-11-enoyl-sn-glycerol 3-phosphate | cytosol | 3.6.1.26 | Lelliottia_amnigena_S22_bc22__testmultiplegenomes.RAST.CDS.2482 | -
Phosphatidylglycerol synthase n C18 1 | Glycerol 3-phosphate + CDP-1,2-dioctadec-11-enoylglycerol <-> CMP + Phosphatidylglycerophosphate (dioctadec-11-enoyl, n-C18:1) | cytosol | 2.7.8.5 | Lelliottia_amnigena_S22_bc22__testmultiplegenomes.RAST.CDS.4309 | -
phosphatidylglycerol phosphate phosphatase periplasm n C18 1 | H2O + Phosphatidylglycerophosphate (dioctadec-11-enoyl, n-C18:1) -> H+ + Phosphate + Phosphatidylglycerol (dioctadec-11-enoyl, n-C18:1) | cytosol | 3.1.3.27 | Lelliottia_amnigena_S22_bc22__testmultiplegenomes.RAST.CDS.4652 | -
Phosphatidylserine syntase n C18 1 | L-Serine + CDP-1,2-dioctadec-11-enoylglycerol -> 2 H+ + CMP + Phosphatidylserine (dioctadec-11-enoyl, n-C18:1) | cytosol | 2.7.8.8 | Lelliottia_amnigena_S22_bc22__testmultiplegenomes.RAST.CDS.3637 | -
Phosphatidylserine decarboxylase n C18 1 | 2 H+ + Phosphatidylserine (dioctadec-11-enoyl, n-C18:1) -> CO2 + Phosphatidylethanolamine (dioctadec-11-enoyl, n-C18:1) | cytosol | 4.1.1.65 | Lelliottia_amnigena_S22_bc22__testmultiplegenomes.RAST.CDS.1952 | -
Lysophospholipase L1 2 acylglycerophosphotidate n C18 1 periplasm | H2O + 1-octadec-11-enoyl-sn-glycerol 3-phosphate <-> 2 H+ + Glycerol 3-phosphate + Octadecenoate (n-C18:1) | cytosol | 3.1.1.5 | Lelliottia_amnigena_S22_bc22__testmultiplegenomes.RAST.CDS.2573 or Lelliottia_amnigena_S22_bc22__testmultiplegenomes.RAST.CDS.2574 | -
glycerol 3 phosphate dehydrogenase menaquinone 8 | Glycerol 3-phosphate + Menaquinone 8 -> Dihydroxyacetone phosphate + Menaquinol 8 | cytosol | 1.1.99.5 | Lelliottia_amnigena_S22_bc22__testmultiplegenomes.RAST.CDS.2726 or (Lelliottia_amnigena_S22_bc22__testmultiplegenomes.RAST.CDS.3914 and (Lelliottia_amnigena_S22_bc22__testmultiplegenomes.RAST.CDS.3915 or Lelliottia_amnigena_S22_bc22__testmultiplegenomes.RAST.CDS.3916)) | -
Glycerone phosphate phosphohydrolase | H2O + Dihydroxyacetone phosphate -> Phosphate + Dihydroxyacetone | cytosol | 3.1.3.1, 3.1.3.2 | Lelliottia_amnigena_S22_bc22__testmultiplegenomes.RAST.CDS.1421 or Lelliottia_amnigena_S22_bc22__testmultiplegenomes.RAST.CDS.1420 | -
Dimethyl sulfoxide reductase Menaquinol 8 | Menaquinol 8 + Dimethyl sulfoxide <-> H2O + Menaquinone 8 + Dimethyl sulfide | cytosol | - | Lelliottia_amnigena_S22_bc22__testmultiplegenomes.RAST.CDS.853 or Lelliottia_amnigena_S22_bc22__testmultiplegenomes.RAST.CDS.851 or Lelliottia_amnigena_S22_bc22__testmultiplegenomes.RAST.CDS.852 | -
Dimethyl sulfoxide reductase Demethylmenaquinol 8 | 2-Demethylmenaquinol 8 + Dimethyl sulfoxide <-> H2O + Dimethyl sulfide + 2-Demethylmenaquinone 8 | cytosol | - | Lelliottia_amnigena_S22_bc22__testmultiplegenomes.RAST.CDS.853 or Lelliottia_amnigena_S22_bc22__testmultiplegenomes.RAST.CDS.851 or Lelliottia_amnigena_S22_bc22__testmultiplegenomes.RAST.CDS.852 | -
fumarate reductase | Fumarate + 2-Demethylmenaquinol 8 <-> Succinate + 2-Demethylmenaquinone 8 | cytosol | 1.3.99.1 | Lelliottia_amnigena_S22_bc22__testmultiplegenomes.RAST.CDS.1958 and (Lelliottia_amnigena_S22_bc22__testmultiplegenomes.RAST.CDS.1042 or Lelliottia_amnigena_S22_bc22__testmultiplegenomes.RAST.CDS.1043) and Lelliottia_amnigena_S22_bc22__testmultiplegenomes.RAST.CDS.1044 and Lelliottia_amnigena_S22_bc22__testmultiplegenomes.RAST.CDS.1957 | -
quinone reductase | H+ + NADH + 2-Demethylmenaquinone 8 -> NAD+ + 2-Demethylmenaquinol 8 | cytosol | 1.6.5.2, 1.6.5.3 | Lelliottia_amnigena_S22_bc22__testmultiplegenomes.RAST.CDS.616 or Lelliottia_amnigena_S22_bc22__testmultiplegenomes.RAST.CDS.617 or Lelliottia_amnigena_S22_bc22__testmultiplegenomes.RAST.CDS.4838 | -
Trimethylamine N oxide reductase demethylmenaquinol 8 | H+ + 2-Demethylmenaquinol 8 + Trimethylamine N-oxide <-> H2O + 2-Demethylmenaquinone 8 + Trimethylamine | cytosol | - | Lelliottia_amnigena_S22_bc22__testmultiplegenomes.RAST.CDS.853 or Lelliottia_amnigena_S22_bc22__testmultiplegenomes.RAST.CDS.851 or Lelliottia_amnigena_S22_bc22__testmultiplegenomes.RAST.CDS.852 | -
R02508 | H+ + Succinate + L-Cystathionine <-> L-Cysteine + O-Succinyl-L-homoserine | cytosol | 2.5.1.48 | Lelliottia_amnigena_S22_bc22__testmultiplegenomes.RAST.CDS.2502 | -
Gly Cys aminopeptidase | H2O + glycys <-> Glycine + L-Cysteine | cytosol | 3.4.11.2 | (Lelliottia_amnigena_S22_bc22__testmultiplegenomes.RAST.CDS.1531 or Lelliottia_amnigena_S22_bc22__testmultiplegenomes.RAST.CDS.754) or Lelliottia_amnigena_S22_bc22__testmultiplegenomes.RAST.CDS.933 or Lelliottia_amnigena_S22_bc22__testmultiplegenomes.RAST.CDS.806 or (Lelliottia_amnigena_S22_bc22__testmultiplegenomes.RAST.CDS.2937 or Lelliottia_amnigena_S22_bc22__testmultiplegenomes.RAST.CDS.3746) or Lelliottia_amnigena_S22_bc22__testmultiplegenomes.RAST.CDS.933 or Lelliottia_amnigena_S22_bc22__testmultiplegenomes.RAST.CDS.3700 | -
methionyl aminopeptidase | H2O + L glycinylglutamate <-> L-Glutamate + Glycine | cytosol | - | (Lelliottia_amnigena_S22_bc22__testmultiplegenomes.RAST.CDS.1531 or Lelliottia_amnigena_S22_bc22__testmultiplegenomes.RAST.CDS.754) or Lelliottia_amnigena_S22_bc22__testmultiplegenomes.RAST.CDS.933 or Lelliottia_amnigena_S22_bc22__testmultiplegenomes.RAST.CDS.806 or (Lelliottia_amnigena_S22_bc22__testmultiplegenomes.RAST.CDS.2937 or Lelliottia_amnigena_S22_bc22__testmultiplegenomes.RAST.CDS.3746) or Lelliottia_amnigena_S22_bc22__testmultiplegenomes.RAST.CDS.933 or Lelliottia_amnigena_S22_bc22__testmultiplegenomes.RAST.CDS.3700 | -
10 Formyltetrahydrofolate L glutamate ligase ADP forming | ATP + L-Glutamate + 10-Formyltetrahydrofolate -> H+ + ADP + Phosphate + 10-Formyltetrahydrofolyl L-glutamate | cytosol | 6.3.2.12, 6.3.2.17 | Lelliottia_amnigena_S22_bc22__testmultiplegenomes.RAST.CDS.3851 and Lelliottia_amnigena_S22_bc22__testmultiplegenomes.RAST.CDS.3851 | -
gamma glutamyltranspeptidase family protein | H+ + L-Glutamate + L-3-Cyanoalanine -> H2O + CO2 + Gamma-Glutamyl-3-aminopropiononitrile | cytosol | 2.3.2.2 | Lelliottia_amnigena_S22_bc22__testmultiplegenomes.RAST.CDS.2709 or Lelliottia_amnigena_S22_bc22__testmultiplegenomes.RAST.CDS.1479 | -
methionyl aminopeptidase | H2O + alaglu <-> L-Glutamate + L-Alanine | cytosol | - | (Lelliottia_amnigena_S22_bc22__testmultiplegenomes.RAST.CDS.1531 or Lelliottia_amnigena_S22_bc22__testmultiplegenomes.RAST.CDS.754) or Lelliottia_amnigena_S22_bc22__testmultiplegenomes.RAST.CDS.933 or Lelliottia_amnigena_S22_bc22__testmultiplegenomes.RAST.CDS.806 or (Lelliottia_amnigena_S22_bc22__testmultiplegenomes.RAST.CDS.2937 or Lelliottia_amnigena_S22_bc22__testmultiplegenomes.RAST.CDS.3746) or Lelliottia_amnigena_S22_bc22__testmultiplegenomes.RAST.CDS.933 or Lelliottia_amnigena_S22_bc22__testmultiplegenomes.RAST.CDS.3700 | -
RXN0 6975c | H2O + alaasp <-> L-Alanine + L-Aspartate | cytosol | 3.4.13.18 | (Lelliottia_amnigena_S22_bc22__testmultiplegenomes.RAST.CDS.754 or Lelliottia_amnigena_S22_bc22__testmultiplegenomes.RAST.CDS.1531) or Lelliottia_amnigena_S22_bc22__testmultiplegenomes.RAST.CDS.933 or Lelliottia_amnigena_S22_bc22__testmultiplegenomes.RAST.CDS.806 or (Lelliottia_amnigena_S22_bc22__testmultiplegenomes.RAST.CDS.2937 or Lelliottia_amnigena_S22_bc22__testmultiplegenomes.RAST.CDS.3746) or Lelliottia_amnigena_S22_bc22__testmultiplegenomes.RAST.CDS.933 or Lelliottia_amnigena_S22_bc22__testmultiplegenomes.RAST.CDS.3700 | -
methionyl aminopeptidase | H2O + H+ + metala <-> L-Methionine + L-Alanine | cytosol | - | (Lelliottia_amnigena_S22_bc22__testmultiplegenomes.RAST.CDS.1531 or Lelliottia_amnigena_S22_bc22__testmultiplegenomes.RAST.CDS.754) or Lelliottia_amnigena_S22_bc22__testmultiplegenomes.RAST.CDS.933 or Lelliottia_amnigena_S22_bc22__testmultiplegenomes.RAST.CDS.806 or (Lelliottia_amnigena_S22_bc22__testmultiplegenomes.RAST.CDS.2937 or Lelliottia_amnigena_S22_bc22__testmultiplegenomes.RAST.CDS.3746) or Lelliottia_amnigena_S22_bc22__testmultiplegenomes.RAST.CDS.933 or Lelliottia_amnigena_S22_bc22__testmultiplegenomes.RAST.CDS.3700 | -
RXN0 6976c | H2O + alagln <-> L-Glutamine + L-Alanine | cytosol | 3.4.13.18 | (Lelliottia_amnigena_S22_bc22__testmultiplegenomes.RAST.CDS.1531 or Lelliottia_amnigena_S22_bc22__testmultiplegenomes.RAST.CDS.754) or Lelliottia_amnigena_S22_bc22__testmultiplegenomes.RAST.CDS.933 or Lelliottia_amnigena_S22_bc22__testmultiplegenomes.RAST.CDS.806 or (Lelliottia_amnigena_S22_bc22__testmultiplegenomes.RAST.CDS.2937 or Lelliottia_amnigena_S22_bc22__testmultiplegenomes.RAST.CDS.3746) or Lelliottia_amnigena_S22_bc22__testmultiplegenomes.RAST.CDS.933 or Lelliottia_amnigena_S22_bc22__testmultiplegenomes.RAST.CDS.3700 | -
RXN0 6977c | H2O + L-alanylglycine <-> L-Alanine + Glycine | cytosol | 3.4.13.18 | (Lelliottia_amnigena_S22_bc22__testmultiplegenomes.RAST.CDS.1531 or Lelliottia_amnigena_S22_bc22__testmultiplegenomes.RAST.CDS.754) or Lelliottia_amnigena_S22_bc22__testmultiplegenomes.RAST.CDS.933 or Lelliottia_amnigena_S22_bc22__testmultiplegenomes.RAST.CDS.806 or (Lelliottia_amnigena_S22_bc22__testmultiplegenomes.RAST.CDS.3746 or Lelliottia_amnigena_S22_bc22__testmultiplegenomes.RAST.CDS.2937) or Lelliottia_amnigena_S22_bc22__testmultiplegenomes.RAST.CDS.933 or Lelliottia_amnigena_S22_bc22__testmultiplegenomes.RAST.CDS.3700 | -
RXN0 6978c | H2O + L alaninylhistidine <-> L-Alanine + L-Histidine | cytosol | 3.4.13.18 | (Lelliottia_amnigena_S22_bc22__testmultiplegenomes.RAST.CDS.1531 or Lelliottia_amnigena_S22_bc22__testmultiplegenomes.RAST.CDS.754) or Lelliottia_amnigena_S22_bc22__testmultiplegenomes.RAST.CDS.933 or Lelliottia_amnigena_S22_bc22__testmultiplegenomes.RAST.CDS.806 or (Lelliottia_amnigena_S22_bc22__testmultiplegenomes.RAST.CDS.2937 or Lelliottia_amnigena_S22_bc22__testmultiplegenomes.RAST.CDS.3746) or Lelliottia_amnigena_S22_bc22__testmultiplegenomes.RAST.CDS.933 or Lelliottia_amnigena_S22_bc22__testmultiplegenomes.RAST.CDS.3700 | -
methionyl aminopeptidase | H2O + L alaninylthreonine <-> L-Alanine + L-Threonine | cytosol | - | (Lelliottia_amnigena_S22_bc22__testmultiplegenomes.RAST.CDS.754 or Lelliottia_amnigena_S22_bc22__testmultiplegenomes.RAST.CDS.1531) or Lelliottia_amnigena_S22_bc22__testmultiplegenomes.RAST.CDS.933 or Lelliottia_amnigena_S22_bc22__testmultiplegenomes.RAST.CDS.806 or (Lelliottia_amnigena_S22_bc22__testmultiplegenomes.RAST.CDS.2937 or Lelliottia_amnigena_S22_bc22__testmultiplegenomes.RAST.CDS.3746) or Lelliottia_amnigena_S22_bc22__testmultiplegenomes.RAST.CDS.933 or Lelliottia_amnigena_S22_bc22__testmultiplegenomes.RAST.CDS.3700 | -
RXN0 6974c | H2O + L Glycinylmethionine <-> L-Methionine + Glycine | cytosol | 3.4.13.18 | (Lelliottia_amnigena_S22_bc22__testmultiplegenomes.RAST.CDS.754 or Lelliottia_amnigena_S22_bc22__testmultiplegenomes.RAST.CDS.1531) or Lelliottia_amnigena_S22_bc22__testmultiplegenomes.RAST.CDS.933 or Lelliottia_amnigena_S22_bc22__testmultiplegenomes.RAST.CDS.806 or (Lelliottia_amnigena_S22_bc22__testmultiplegenomes.RAST.CDS.2937 or Lelliottia_amnigena_S22_bc22__testmultiplegenomes.RAST.CDS.3746) or Lelliottia_amnigena_S22_bc22__testmultiplegenomes.RAST.CDS.933 or Lelliottia_amnigena_S22_bc22__testmultiplegenomes.RAST.CDS.3700 | -
RXN0 6987c | H2O + glyasp <-> L-Aspartate + Glycine | cytosol | 3.4.13.18 | (Lelliottia_amnigena_S22_bc22__testmultiplegenomes.RAST.CDS.1531 or Lelliottia_amnigena_S22_bc22__testmultiplegenomes.RAST.CDS.754) or Lelliottia_amnigena_S22_bc22__testmultiplegenomes.RAST.CDS.933 or Lelliottia_amnigena_S22_bc22__testmultiplegenomes.RAST.CDS.806 or (Lelliottia_amnigena_S22_bc22__testmultiplegenomes.RAST.CDS.2937 or Lelliottia_amnigena_S22_bc22__testmultiplegenomes.RAST.CDS.3746) or Lelliottia_amnigena_S22_bc22__testmultiplegenomes.RAST.CDS.933 or Lelliottia_amnigena_S22_bc22__testmultiplegenomes.RAST.CDS.3700 | -
methionyl aminopeptidase | H2O + glyasn <-> Glycine + L-Asparagine | cytosol | - | (Lelliottia_amnigena_S22_bc22__testmultiplegenomes.RAST.CDS.754 or Lelliottia_amnigena_S22_bc22__testmultiplegenomes.RAST.CDS.1531) or Lelliottia_amnigena_S22_bc22__testmultiplegenomes.RAST.CDS.933 or Lelliottia_amnigena_S22_bc22__testmultiplegenomes.RAST.CDS.806 or (Lelliottia_amnigena_S22_bc22__testmultiplegenomes.RAST.CDS.3746 or Lelliottia_amnigena_S22_bc22__testmultiplegenomes.RAST.CDS.2937) or Lelliottia_amnigena_S22_bc22__testmultiplegenomes.RAST.CDS.933 or Lelliottia_amnigena_S22_bc22__testmultiplegenomes.RAST.CDS.3700 | -
RXN0 6983c | H2O + L glycinylglutamine <-> L-Glutamine + Glycine | cytosol | 3.4.13.18 | (Lelliottia_amnigena_S22_bc22__testmultiplegenomes.RAST.CDS.754 or Lelliottia_amnigena_S22_bc22__testmultiplegenomes.RAST.CDS.1531) or Lelliottia_amnigena_S22_bc22__testmultiplegenomes.RAST.CDS.933 or Lelliottia_amnigena_S22_bc22__testmultiplegenomes.RAST.CDS.806 or (Lelliottia_amnigena_S22_bc22__testmultiplegenomes.RAST.CDS.3746 or Lelliottia_amnigena_S22_bc22__testmultiplegenomes.RAST.CDS.2937) or Lelliottia_amnigena_S22_bc22__testmultiplegenomes.RAST.CDS.933 or Lelliottia_amnigena_S22_bc22__testmultiplegenomes.RAST.CDS.3700 | -
Gly Leu aminopeptidase | H2O + Glycylleucine <-> Glycine + L-Leucine | cytosol | 3.4.11.2 | (Lelliottia_amnigena_S22_bc22__testmultiplegenomes.RAST.CDS.754 or Lelliottia_amnigena_S22_bc22__testmultiplegenomes.RAST.CDS.1531) or Lelliottia_amnigena_S22_bc22__testmultiplegenomes.RAST.CDS.933 or Lelliottia_amnigena_S22_bc22__testmultiplegenomes.RAST.CDS.806 or (Lelliottia_amnigena_S22_bc22__testmultiplegenomes.RAST.CDS.2937 or Lelliottia_amnigena_S22_bc22__testmultiplegenomes.RAST.CDS.3746) or Lelliottia_amnigena_S22_bc22__testmultiplegenomes.RAST.CDS.933 or Lelliottia_amnigena_S22_bc22__testmultiplegenomes.RAST.CDS.3700 | -
Gly Phe aminopeptidase | H2O + Glycylphenylalanine <-> Glycine + L-Phenylalanine | cytosol | 3.4.11.2 | (Lelliottia_amnigena_S22_bc22__testmultiplegenomes.RAST.CDS.754 or Lelliottia_amnigena_S22_bc22__testmultiplegenomes.RAST.CDS.1531) or Lelliottia_amnigena_S22_bc22__testmultiplegenomes.RAST.CDS.933 or Lelliottia_amnigena_S22_bc22__testmultiplegenomes.RAST.CDS.806 or (Lelliottia_amnigena_S22_bc22__testmultiplegenomes.RAST.CDS.3746 or Lelliottia_amnigena_S22_bc22__testmultiplegenomes.RAST.CDS.2937) or Lelliottia_amnigena_S22_bc22__testmultiplegenomes.RAST.CDS.933 or Lelliottia_amnigena_S22_bc22__testmultiplegenomes.RAST.CDS.3700 | -
Gly Try aminopeptidase | H2O + glytyr <-> Glycine + L-Tyrosine | cytosol | 3.4.11.2 | (Lelliottia_amnigena_S22_bc22__testmultiplegenomes.RAST.CDS.754 or Lelliottia_amnigena_S22_bc22__testmultiplegenomes.RAST.CDS.1531) or Lelliottia_amnigena_S22_bc22__testmultiplegenomes.RAST.CDS.933 or Lelliottia_amnigena_S22_bc22__testmultiplegenomes.RAST.CDS.806 or (Lelliottia_amnigena_S22_bc22__testmultiplegenomes.RAST.CDS.3746 or Lelliottia_amnigena_S22_bc22__testmultiplegenomes.RAST.CDS.2937) or Lelliottia_amnigena_S22_bc22__testmultiplegenomes.RAST.CDS.933 or Lelliottia_amnigena_S22_bc22__testmultiplegenomes.RAST.CDS.3700 | -
L methionine thioredoxin disulfide S oxidoreductase L methionine R S oxide forming | H2O + L-Methionine + Oxidized thioredoxin <-> Reduced thioredoxin + L-methionine-R-sulfoxide | cytosol | 1.8.4.14 | Lelliottia_amnigena_S22_bc22__testmultiplegenomes.RAST.CDS.4413 | -
AMP sulfite thioredoxin disulfide oxidoreductaseadenosine 5 phosphosulfate forming | Adenosine 5'-phosphosulfate + Reduced thioredoxin -> H+ + AMP + Sulfite + Oxidized thioredoxin | cytosol | 1.8.4.10 | Lelliottia_amnigena_S22_bc22__testmultiplegenomes.RAST.CDS.3415 | -
phosphoadenylyl sulfate reductase glutaredoxin | 3'-Phosphoadenylyl sulfate + grxr <-> H+ + Adenosine 3',5'-bisphosphate + Sulfite + grxo | cytosol | 1.8.4.8 | Lelliottia_amnigena_S22_bc22__testmultiplegenomes.RAST.CDS.2201 or Lelliottia_amnigena_S22_bc22__testmultiplegenomes.RAST.CDS.670 or Lelliottia_amnigena_S22_bc22__testmultiplegenomes.RAST.CDS.910 | -
ribonucleoside diphosphate reductase ADP glutaredoxin | ADP + grxr <-> H2O + DADP + grxo | cytosol | - | Lelliottia_amnigena_S22_bc22__testmultiplegenomes.RAST.CDS.670 or Lelliottia_amnigena_S22_bc22__testmultiplegenomes.RAST.CDS.910 | -
Guanylate kinase | H+ + GMP + DATP <-> GDP + DADP | cytosol | - | Lelliottia_amnigena_S22_bc22__testmultiplegenomes.RAST.CDS.2238 | -
ribonucleoside diphosphate reductase GDP glutaredoxin | GDP + grxr <-> H2O + DGDP + grxo | cytosol | - | Lelliottia_amnigena_S22_bc22__testmultiplegenomes.RAST.CDS.2201 | -
ribonucleoside diphosphate reductase CDP glutaredoxin | CDP + grxr <-> H2O + DCDP + grxo | cytosol | - | Lelliottia_amnigena_S22_bc22__testmultiplegenomes.RAST.CDS.910 or Lelliottia_amnigena_S22_bc22__testmultiplegenomes.RAST.CDS.670 | -
ribonucleoside diphosphate reductase UDP glutaredoxin | UDP + grxr <-> H2O + DUDP + grxo | cytosol | - | Lelliottia_amnigena_S22_bc22__testmultiplegenomes.RAST.CDS.670 or Lelliottia_amnigena_S22_bc22__testmultiplegenomes.RAST.CDS.2201 or Lelliottia_amnigena_S22_bc22__testmultiplegenomes.RAST.CDS.910 | -
Adenosine 3 5 bisphosphate 3 phosphohydrolase | H2O + Adenosine 3',5'-bisphosphate -> Phosphate + AMP | cytosol | 3.1.3.7 | Lelliottia_amnigena_S22_bc22__testmultiplegenomes.RAST.CDS.1900 | -
peptide methionine thioredoxin disulfide S oxidoreductase | H2O + Oxidized thioredoxin + peptmet_L <-> Reduced thioredoxin + peptmetox_L | cytosol | 1.8.4.12 | Lelliottia_amnigena_S22_bc22__testmultiplegenomes.RAST.CDS.547 | -
O3 acetyl L serine thiosulfate 2 amino 2 carboxyethyltransferase reducing L cysteine forming | O-Acetyl-L-serine + Thiosulfate + Reduced thioredoxin -> H+ + Acetate + L-Cysteine + Sulfite + Oxidized thioredoxin | cytosol | 2.5.1.47, 2.5.1.49 | Lelliottia_amnigena_S22_bc22__testmultiplegenomes.RAST.CDS.3792 or Lelliottia_amnigena_S22_bc22__testmultiplegenomes.RAST.CDS.3793 | -
L methionine S oxide reductase | Reduced thioredoxin + L-Methionine Sulfoxide <-> H2O + L-Methionine + Oxidized thioredoxin | cytosol | 1.8.4.5 | Lelliottia_amnigena_S22_bc22__testmultiplegenomes.RAST.CDS.2145 | -
hydrogen peroxide reductase thioredoxin | Hydrogen peroxide + Reduced thioredoxin -> 2 H2O + Oxidized thioredoxin | cytosol | 1.11.1.- | Lelliottia_amnigena_S22_bc22__testmultiplegenomes.RAST.CDS.3754 | -
fumarate reductase | Fumarate + Menaquinol 8 <-> Succinate + Menaquinone 8 | cytosol | 1.3.99.1 | Lelliottia_amnigena_S22_bc22__testmultiplegenomes.RAST.CDS.1957 and Lelliottia_amnigena_S22_bc22__testmultiplegenomes.RAST.CDS.1044 and (Lelliottia_amnigena_S22_bc22__testmultiplegenomes.RAST.CDS.1042 or Lelliottia_amnigena_S22_bc22__testmultiplegenomes.RAST.CDS.1043) and Lelliottia_amnigena_S22_bc22__testmultiplegenomes.RAST.CDS.1958 | -
dihydroorotic acid menaquinone 8 | dhor_S + Menaquinone 8 -> Orotate + Menaquinol 8 | cytosol | 1.3.3.1 | Lelliottia_amnigena_S22_bc22__testmultiplegenomes.RAST.CDS.797 | -
L Lactate dehydrogenase menaquinone | L-Lactate + Menaquinone 8 -> Pyruvate + Menaquinol 8 | cytosol | 1.1.2.3 | Lelliottia_amnigena_S22_bc22__testmultiplegenomes.RAST.CDS.43 or Lelliottia_amnigena_S22_bc22__testmultiplegenomes.RAST.CDS.2196 | -
CTP pyruvate 2 O phosphotransferase | Pyruvate + CTP -> H+ + Phosphoenolpyruvate + CDP | cytosol | 2.7.1.40 | Lelliottia_amnigena_S22_bc22__testmultiplegenomes.RAST.CDS.4392 or Lelliottia_amnigena_S22_bc22__testmultiplegenomes.RAST.CDS.412 | -
UTP pyruvate 2 O phosphotransferase | Pyruvate + UTP -> H+ + UDP + Phosphoenolpyruvate | cytosol | 2.7.1.40 | Lelliottia_amnigena_S22_bc22__testmultiplegenomes.RAST.CDS.4392 or Lelliottia_amnigena_S22_bc22__testmultiplegenomes.RAST.CDS.412 | -
Malate dehydrogenase menaquinone 8 as acceptor | L-Malate + Menaquinone 8 -> Oxaloacetate + Menaquinol 8 | cytosol | 1.1.99.16 | Lelliottia_amnigena_S22_bc22__testmultiplegenomes.RAST.CDS.3934 | -
NADH dehydrogenase menaquinone 8 0 protons | H+ + NADH + Menaquinone 8 -> NAD+ + Menaquinol 8 | cytosol | 1.6.5.3 | Lelliottia_amnigena_S22_bc22__testmultiplegenomes.RAST.CDS.4838 or Lelliottia_amnigena_S22_bc22__testmultiplegenomes.RAST.CDS.616 or Lelliottia_amnigena_S22_bc22__testmultiplegenomes.RAST.CDS.617 | -
protoporphyrinogen oxidase anaerobic | 3 Fumarate + Protoporphyrinogen IX <-> Protoporphyrin + 3 Succinate | cytosol | 1.3.3.4 | Lelliottia_amnigena_S22_bc22__testmultiplegenomes.RAST.CDS.2601 | -
Glycerophosphodiester phosphodiesterase Glycerophosphoserine | H2O + Glycerophosphoserine <-> H+ + L-Serine + Glycerol 3-phosphate | cytosol | 3.1.4.46 | Lelliottia_amnigena_S22_bc22__testmultiplegenomes.RAST.CDS.2707 | -
Lysophospholipase L1 2 acylglycerophosphotidate n C14 0 periplasm | H2O + 1-tetradecanoyl-sn-glycerol 3-phosphate <-> H+ + Glycerol 3-phosphate + Tetradecanoate (n-C14:0) | cytosol | 3.1.1.5 | Lelliottia_amnigena_S22_bc22__testmultiplegenomes.RAST.CDS.2573 or Lelliottia_amnigena_S22_bc22__testmultiplegenomes.RAST.CDS.2574 | -
Lysophospholipase L2 2 acylglycerophosphotidate n C14 0 | H2O + 2-tetradecanoyl-sn-glycerol 3-phosphate <-> 2 H+ + Glycerol 3-phosphate + Tetradecanoate (n-C14:0) | cytosol | 3.1.1.5 | Lelliottia_amnigena_S22_bc22__testmultiplegenomes.RAST.CDS.2573 or Lelliottia_amnigena_S22_bc22__testmultiplegenomes.RAST.CDS.2574 | -
Lysophospholipase L2 2 acylglycerophosphotidate n C16 0 | H2O + 2-hexadecanoyl-sn-glycerol 3-phosphate <-> 2 H+ + Glycerol 3-phosphate + Hexadecanoate (n-C16:0) | cytosol | 3.1.1.5 | Lelliottia_amnigena_S22_bc22__testmultiplegenomes.RAST.CDS.2574 or Lelliottia_amnigena_S22_bc22__testmultiplegenomes.RAST.CDS.2573 | -
Lysophospholipase L2 2 acylglycerophosphotidate n C16 1 | H2O + 2-hexadec-9-enoyl-sn-glycerol 3-phosphate <-> 2 H+ + Glycerol 3-phosphate + Hexadecenoate (n-C16:1) | cytosol | 3.1.1.5 | Lelliottia_amnigena_S22_bc22__testmultiplegenomes.RAST.CDS.2573 or Lelliottia_amnigena_S22_bc22__testmultiplegenomes.RAST.CDS.2574 | -
Lysophospholipase L2 2 acylglycerophosphotidate n C18 0 | H2O + 2-octadecanoyl-sn-glycerol 3-phosphate <-> 2 H+ + Glycerol 3-phosphate + Octadecanoate (n-C18:0) | cytosol | 3.1.1.5 | Lelliottia_amnigena_S22_bc22__testmultiplegenomes.RAST.CDS.2574 or Lelliottia_amnigena_S22_bc22__testmultiplegenomes.RAST.CDS.2573 | -
Lysophospholipase L2 2 acylglycerophosphotidate n C18 1 | H2O + 2-octadec-11-enoyl-sn-glycerol 3-phosphate <-> 2 H+ + Glycerol 3-phosphate + Octadecenoate (n-C18:1) | cytosol | 3.1.1.5 | Lelliottia_amnigena_S22_bc22__testmultiplegenomes.RAST.CDS.2573 or Lelliottia_amnigena_S22_bc22__testmultiplegenomes.RAST.CDS.2574 | -
Phosphatidylglycerol synthase n C12 0 | Glycerol 3-phosphate + CDP-1,2-didodecanoylglycerol <-> CMP + Phosphatidylglycerophosphate (didodecanoyl, n-C12:0) | cytosol | 2.7.8.5 | Lelliottia_amnigena_S22_bc22__testmultiplegenomes.RAST.CDS.4309 | -
phosphatidylglycerol phosphate phosphatase periplasm n C14 0 | H2O + Phosphatidylglycerophosphate (didodecanoyl, n-C12:0) -> H+ + Phosphate + Phosphatidylglycerol (didodecanoyl, n-C12:0) | cytosol | 3.1.3.27 | Lelliottia_amnigena_S22_bc22__testmultiplegenomes.RAST.CDS.4652 | -
Phosphatidylglycerol synthase n C14 0 | Glycerol 3-phosphate + CDP-1,2-ditetradecanoylglycerol <-> CMP + Phosphatidylglycerophosphate (ditetradecanoyl, n-C14:0) | cytosol | 2.7.8.5 | Lelliottia_amnigena_S22_bc22__testmultiplegenomes.RAST.CDS.4309 | -
phosphatidylglycerol phosphate phosphatase periplasm n C14 0 | H2O + Phosphatidylglycerophosphate (ditetradecanoyl, n-C14:0) -> H+ + Phosphate + Phosphatidylglycerol (ditetradecanoyl, n-C14:0) | cytosol | 3.1.3.27 | Lelliottia_amnigena_S22_bc22__testmultiplegenomes.RAST.CDS.4652 | -
Phosphatidylglycerol synthase n C14 1 | Glycerol 3-phosphate + CDP-1,2-ditetradec-7-enoylglycerol <-> CMP + Phosphatidylglycerophosphate (ditetradec-7-enoyl, n-C14:1) | cytosol | 2.7.8.5 | Lelliottia_amnigena_S22_bc22__testmultiplegenomes.RAST.CDS.4309 | -
phosphatidylglycerol phosphate phosphatase periplasm n C14 1 | H2O + Phosphatidylglycerophosphate (ditetradec-7-enoyl, n-C14:1) -> H+ + Phosphate + Phosphatidylglycerol (ditetradec-7-enoyl, n-C14:1) | cytosol | 3.1.3.27 | Lelliottia_amnigena_S22_bc22__testmultiplegenomes.RAST.CDS.4652 | -
Phosphatidylglycerol synthase n C16 0 | Glycerol 3-phosphate + CDP-1,2-dihexadecanoylglycerol <-> CMP + Phosphatidylglycerophosphate (dihexadecanoyl, n-C16:0) | cytosol | 2.7.8.5 | Lelliottia_amnigena_S22_bc22__testmultiplegenomes.RAST.CDS.4309 | -
phosphatidylglycerol phosphate phosphatase periplasm n C16 0 | H2O + Phosphatidylglycerophosphate (dihexadecanoyl, n-C16:0) -> H+ + Phosphate + Phosphatidylglycerol (dihexadecanoyl, n-C16:0) | cytosol | 3.1.3.27 | Lelliottia_amnigena_S22_bc22__testmultiplegenomes.RAST.CDS.4652 | -
apolipoprotein N acyltransferase phosphatidylglycerol periplasm | Phosphatidylglycerol (dihexadecanoyl, n-C16:0) + alipp <-> H+ + 2-Acyl-sn-glycero-3-phosphoglycerol (n-C16:0) + lipp | cytosol | - | Lelliottia_amnigena_S22_bc22__testmultiplegenomes.RAST.CDS.1087 or Lelliottia_amnigena_S22_bc22__testmultiplegenomes.RAST.CDS.1088 | -
2 acyl glycerophospho glycerol acyltransferase n C16 0 | ATP + Hexadecanoate (n-C16:0) + 2-Acyl-sn-glycero-3-phosphoglycerol (n-C16:0) -> H+ + Diphosphate + AMP + Phosphatidylglycerol (dihexadecanoyl, n-C16:0) | cytosol | 2.3.1.40 | Lelliottia_amnigena_S22_bc22__testmultiplegenomes.RAST.CDS.3355 or Lelliottia_amnigena_S22_bc22__testmultiplegenomes.RAST.CDS.3355 | -
Lysophospholipase L2 2 acylglycerophosphoglycerol n C16 0 | H2O + 2-Acyl-sn-glycero-3-phosphoglycerol (n-C16:0) <-> H+ + Hexadecanoate (n-C16:0) + Glycerophosphoglycerol | cytosol | 3.1.1.5 | Lelliottia_amnigena_S22_bc22__testmultiplegenomes.RAST.CDS.2573 or Lelliottia_amnigena_S22_bc22__testmultiplegenomes.RAST.CDS.2574 | -
Lysophospholipase L1 2 acylglycerophosphoglycerol n C14 0 periplasm | H2O + 1-Acyl-sn-glycero-3-phosphoglycerol (n-C14:0) <-> H+ + Tetradecanoate (n-C14:0) + Glycerophosphoglycerol | cytosol | 3.1.1.5 | Lelliottia_amnigena_S22_bc22__testmultiplegenomes.RAST.CDS.2574 or Lelliottia_amnigena_S22_bc22__testmultiplegenomes.RAST.CDS.2573 | -